Organism: Yersinia thracica. Proteins placed by automatic annotation (unreviewed entries).

Other members. Genes: purR (ERS008472_02962, A0A0T9NVG8)

Pathway: purine nucleotide biosynthesis (purine metabolism) in Yersinia thracica.
